Polypeptide chain elongation in Paenimyroides baculatum

Class: Protein biosynthesis. Proteins placed by automatic annotation (unreviewed entries).

Other members. Genes: efp (F0460_09870, A0A5M6CM63)
